Tetrahydrofolate interconversion in Megasphaera micronuciformis F0359

Class: One-carbon metabolism. Proteins placed by automatic annotation (unreviewed entries).

Member: methylenetetrahydrofolate reductase (NADH) (EC 1.5.1.54); methylenetetrahydrofolate reductase [NAD(P)H] (EC 1.5.1.20). Genes: metF (HMPREF9429_01631, E2ZDC2)
  (6S)-5-methyl-5,6,7,8-tetrahydrofolate + NAD(+) = (6R)-5,10-methylene-5,6,7,8-tetrahydrofolate + NADH + H(+) [RHEA:19821]
Member: formate--tetrahydrofolate ligase (EC 6.3.4.3). Genes: fhs (HMPREF9429_01550, E2ZDP5)
  (6S)-5,6,7,8-tetrahydrofolate + formate + ATP = (6R)-10-formyltetrahydrofolate + ADP + phosphate [RHEA:20221]
Member: methylenetetrahydrofolate dehydrogenase (NADP(+)) (EC 1.5.1.5); methenyltetrahydrofolate cyclohydrolase (EC 3.5.4.9). Genes: folD (HMPREF9429_00935, E2ZBV3)
  (6R)-5,10-methylene-5,6,7,8-tetrahydrofolate + NADP(+) = (6R)-5,10-methenyltetrahydrofolate + NADPH [RHEA:22812]
  (6R)-5,10-methenyltetrahydrofolate + H2O = (6R)-10-formyltetrahydrofolate + H(+) [RHEA:23700]
